L-ascorbate biosynthesis IV (animals, D-glucuronate pathway) in Minicystis rosea
Subsystem of Minicystis-rosea (paromita98/RECONSTRUCTION-OF-GENOME-SCALE-METABOLIC-MODEL), a genome-scale metabolic model of Minicystis rosea. It holds 7 reactions and 2 genes.

- H+ + L-Ascorbate -> L-xylo-Hexulonolactone in the cytosol. rxn00449 (EC 1.1.3.8), encoded by NZ_CP016211_1_200806_201996 or NZ_CP016211_1_2437905_2439086.
- H2O + Gluconolactone -> H+ + GLCN in the cytosol. D-Glucono-1,5-lactone lactonohydrolase (EC 3.1.1.17), no gene assigned.
- H2O + L-Arabinono-1,5-lactone -> H+ + L-Arabinonate in the cytosol. L-Arabinono-1,5-lactone lactonohydrolase (EC 3.1.1.17), no gene assigned.
- H2O + L-Gulonolactone <-> H+ + Gulonate in the cytosol. L-Gulono-1,4-lactone lactonohydrolase (EC 3.1.1.17), no gene assigned.
- O2 + L-Gulonolactone -> H2O2 + L-xylo-Hexulonolactone in the cytosol. L-gulono-1,4-lactone:oxygen 2-oxidoreductase (EC 1.1.3.8), encoded by NZ_CP016211_1_200806_201996 or NZ_CP016211_1_2437905_2439086.
- H2O + 2-Oxepanone -> H+ + 6-Hydroxyhexanoate in the cytosol. epsilon-Caprolactone lactonohydrolase (EC 3.1.1.17), no gene assigned.
- H2O + Dehydroascorbate -> 2,3-Dioxo-L-gulonate in the cytosol. L-Dehydroascorbate lactonohydrolase (EC 3.1.1.17), no gene assigned.

Genes: NZ_CP016211_1_200806_201996, NZ_CP016211_1_2437905_2439086